A KEGG organism pathway
Organism: Hypericibacter terrae (Prokaryotes > Bacteria > Alphaproteobacteria > Hypericibacter)
Projected from a reference pathway through KEGG orthologs, so not all of it need apply to this organism.

## Reactions
* 2-Hydroxy-2,4-pentadienoate => 4-Hydroxy-2-oxopentanoate. 2-Hydroxy-2,4-pentadienoate + H2O <=> 4-Hydroxy-2-oxopentanoate (R02601, EC 4.2.1.80). Catalysed by 2-keto-4-pentenoate hydratase: FRZ44_45890.
* 2-Hydroxy-5-methyl-cis,cis-muconic semialdehyde => 2-Hydroxy-5-methyl-cis,cis-muconate. 2-Hydroxy-5-methyl-cis,cis-muconic semialdehyde + NAD+ + H2O <=> 2-Hydroxy-5-methyl-cis,cis-muconate + NADH + H+ (R05353, EC 1.2.1.85). Catalysed by aminomuconate-semialdehyde/2-hydroxymuconate-6-semialdehyde dehydrogenase: hpcC (FRZ44_17510).
* 2-Hydroxy-5-methyl-cis,cis-muconate <=> 2-Oxo-5-methyl-cis-muconate (R05389, EC 5.3.2.6). Catalysed by 4-oxalocrotonate tautomerase: FRZ44_30540.
* 2-Hydroxy-5-methyl-cis,cis-muconic semialdehyde => 2-Hydroxy-cis-hex-2,4-dienoate. 2-Hydroxy-5-methyl-cis,cis-muconic semialdehyde + H2O <=> Formate + 2-Hydroxy-cis-hex-2,4-dienoate (R05865, EC 3.7.1.9). Catalysed by 2-hydroxymuconate-semialdehyde hydrolase: FRZ44_10720.

This pathway is Xylene degradation - Hypericibacter terrae.
KEGG pathway htq00622
Class: Metabolism > Xenobiotics biodegradation and metabolism
